Purine biosynthesis in Candidatus Eisenbacteria bacterium

Genome GCA_020349905.1 (Other_Bacteria); 14 of 20 orthologous groups present.

- PurF, Glutamine phosphoribosylpyrophosphate amidotransferase (COG0034; EC 2.4.2.14): JSW03_01765 (UCF79015.1, 493 aa)
- PurD, Phosphoribosylamine-glycine ligase (COG0151; EC 6.3.4.13): JSW03_06010 (UCF77670.1, 436 aa)
- PurN, Folate-dependent phosphoribosylglycinamide formyltransferase (COG0299; EC 2.1.2.2): JSW03_07355 (UCF77922.1, 210 aa)
- PurL1, Phosphoribosylformylglycinamidine (FGAM) synthase, synthetase domain (COG0046; EC 6.3.5.3): JSW03_01750 (UCF79013.1, 790 aa)
- PurL2, Phosphoribosylformylglycinamidine (FGAM) synthase, glutamine amidotransferase domain (COG0047; EC 6.3.5.3): JSW03_01755 (UCF79794.1, 271 aa)
- PurM, Phosphoribosylaminoimidazole (AIR) synthetase (COG0150; EC 6.3.3.1): JSW03_01705 (UCF79004.1, 139 aa)
- PurE, Phosphoribosylcarboxyaminoimidazole (NCAIR) mutase (COG0041; EC 5.4.99.18): JSW03_06005 (UCF77669.1, 153 aa)
- PurC, Phosphoribosylaminoimidazole-succinocarboxamide (SAICAR) synthase (COG0152; EC 6.3.2.6): JSW03_07360 (UCF77923.1, 297 aa)
- PurB, Adenylosuccinate lyase (COG0015; EC 4.3.2.2): JSW03_01745 (UCF79012.1, 432 aa)
- PurH, Phosphoribosylaminoimidazolecarboxamide formyltransferase (AICAR transformylase) (COG0138; EC 2.1.2.3): JSW03_07365 (UCF77924.1, 534 aa)
- PurA, Adenylosuccinate synthase (COG0104; EC 6.3.4.4): JSW03_09625 (UCF78346.1, 449 aa)
- GuaB, IMP dehydrogenase/GMP reductase (COG0516; EC 1.1.1.205): JSW03_10630 (UCF79899.1, 512 aa)
- GuaA1, GMP synthase, glutamine amidotransferase domain (COG0518; EC 6.3.5.2): JSW03_07370 (UCF77925.1, 515 aa)
- GuaA2, GMP synthase, PP-ATPase domain/subunit (COG0519; EC 6.3.5.2): JSW03_07370 (UCF77925.1, 515 aa)
Not found in this genome: PurT (COG0027), PurU (COG0788), PurS (COG1828), PurK (COG0026), PurP (COG1759), PurO (COG3363)
